One subsystem of Minicystis-rosea (paromita98/RECONSTRUCTION-OF-GENOME-SCALE-METABOLIC-MODEL), a genome-scale metabolic model of Minicystis rosea: 3 reactions and 2 genes.

1. Acetate:CoA ligase (AMP-forming), EC 6.2.1.1
   ATP + CoA + Acetate => H+ + AMP + PPi + Acetyl-CoA  (cytosol)
   Genes: NZ_CP016211_1_10889670_10887721 or NZ_CP016211_1_9541861_9543774

2. ATP:acetate adenylyltransferase, EC 6.2.1.1
   ATP + Acetate => PPi + Acetyl adenylate  (cytosol)
   Genes: NZ_CP016211_1_10889670_10887721 or NZ_CP016211_1_9541861_9543774

3. acetyl adenylate:CoA acetyltransferase, EC 6.2.1.1
   CoA + Acetyl adenylate => H+ + AMP + Acetyl-CoA  (cytosol)
   Genes: NZ_CP016211_1_10889670_10887721 or NZ_CP016211_1_9541861_9543774

Genes: NZ_CP016211_1_10889670_10887721, NZ_CP016211_1_9541861_9543774

Subsystem: colupulone and cohumulone biosynthesis